Pathway: Pantothenate and CoA biosynthesis - Larimichthys crocea (large yellow croaker)
KEGG pathway lco00770
Organism: Larimichthys crocea (large yellow croaker) (Eukaryotes > Animals > Fishes > other Teleostei)
The steps and any description are KEGG's general ones. This genome's genes are matched to them by orthology.
Class: Metabolism > Metabolism of cofactors and vitamins

[Coenzyme A biosynthesis, pantothenate => CoA (module M00120, complete in this genome)]
(1) Pantothenate => D-4'-Phosphopantothenate. ATP + Pantothenate <=> ADP + D-4'-Phosphopantothenate (R03018, EC 2.7.1.33). Catalysed by type II pantothenate kinase: 104925575, pank2 (104938117).
(2) D-4'-Phosphopantothenate => (R)-4'-Phosphopantothenoyl-L-cysteine. ATP + D-4'-Phosphopantothenate + L-Cysteine <=> AMP + Diphosphate + (R)-4'-Phosphopantothenoyl-L-cysteine (R04230, EC 6.3.2.51). Catalysed by phosphopantothenate---cysteine ligase (ATP): ppcs (104919367).
(3) (R)-4'-Phosphopantothenoyl-L-cysteine => Pantetheine 4'-phosphate. (R)-4'-Phosphopantothenoyl-L-cysteine <=> Pantetheine 4'-phosphate + CO2 (R03269, EC 4.1.1.36). Catalysed by phosphopantothenoylcysteine decarboxylase: ppcdc (104924335).
(4) Pantetheine 4'-phosphate <=> Dephospho-CoA. ATP + Pantetheine 4'-phosphate <=> Diphosphate + Dephospho-CoA (R03035, EC 2.7.7.3). Catalysed by phosphopantetheine adenylyltransferase / dephospho-CoA kinase: coasy (104932149).
(5) Dephospho-CoA => CoA. ATP + Dephospho-CoA <=> ADP + CoA (R00130, EC 2.7.1.24). Catalysed by dephospho-CoA kinase: dcakd (104931872); phosphopantetheine adenylyltransferase / dephospho-CoA kinase: coasy.

[Pyrimidine degradation, uracil => beta-alanine, thymine => 3-aminoisobutanoate (module M00046, complete in this genome)]
(1) Uracil <=> 5,6-Dihydrouracil. 5,6-Dihydrouracil + NADP+ <=> Uracil + NADPH + H+ (R00978, EC 1.3.1.2). Catalysed by dihydropyrimidine dehydrogenase (NADP+): dpydb (104933920).
(2) 5,6-Dihydrouracil => 3-Ureidopropionate. 5,6-Dihydrouracil + H2O <=> 3-Ureidopropionate (R02269, EC 3.5.2.2). Catalysed by dihydropyrimidinase: dpys (104923778).
(3) 3-Ureidopropionate => beta-Alanine. 3-Ureidopropionate + H2O <=> beta-Alanine + CO2 + Ammonia (R00905, EC 3.5.1.6). Catalysed by beta-ureidopropionase: upb1 (104926377).
(4) New starting compound: Thymine => (R)-5,6-Dihydrothymine. (R)-5,6-Dihydrothymine + NADP+ <=> Thymine + NADPH + H+ (R01415, EC 1.3.1.2). Catalysed by dihydropyrimidine dehydrogenase (NADP+): dpydb.
(5) (R)-5,6-Dihydrothymine => (R)-3-Ureidoisobutyrate. (R)-5,6-Dihydrothymine + H2O <=> (R)-3-Ureidoisobutyrate (R03055, EC 3.5.2.2). Catalysed by dihydropyrimidinase: dpys.
(6) (R)-3-Ureidoisobutyrate => (R)-3-Amino-2-methylpropanoate. (R)-3-Ureidoisobutyrate + H2O <=> (R)-3-Amino-2-methylpropanoate + CO2 + Ammonia (R04666, EC 3.5.1.6). Catalysed by beta-ureidopropionase: upb1.

[Further reactions]
- L-Valine <=> 3-Methyl-2-oxobutanoic acid. L-Valine + 2-Oxoglutarate <=> 3-Methyl-2-oxobutanoic acid + L-Glutamate (R01214, EC 2.6.1.42). Catalysed by branched-chain amino acid aminotransferase: bcat1 (104924765), bcat2 (104931299).
- L-Aspartate => beta-Alanine. L-Aspartate <=> beta-Alanine + CO2 (R00489, EC 4.1.1.11). Catalysed by sulfinoalanine decarboxylase / aspartate 1-decarboxylase: gadl1 (104923103), csad (104932108).
- 3-Aminopropanal => beta-Alanine. 3-Aminopropanal + NAD+ + H2O <=> beta-Alanine + NADH + H+ (R00904, EC 1.2.1.3). Catalysed by aldehyde dehydrogenase (NAD+): 104930668, 104930670, aldh16a1 (104931114), aldh3a2b (104934420), aldh2 (104939874).
- Pantetheine 4'-phosphate <=> Dephospho-CoA. Dephospho-CoA + H2O <=> Pantetheine 4'-phosphate + AMP (R03036, EC 3.6.1.9). Catalysed by ectonucleotide pyrophosphatase/phosphodiesterase family member 1/3: enpp1 (104931240), 104935368.
- CoA + Apo-[acyl-carrier protein] => Acyl-carrier protein + Adenosine 3',5'-bisphosphate. CoA + Apo-[acyl-carrier protein] <=> Adenosine 3',5'-bisphosphate + Acyl-carrier protein (R01625, EC 2.7.8.-). Catalysed by 4'-phosphopantetheinyl transferase: aasdhppt (104928519).
- Pantetheine => Pantetheine 4'-phosphate. ATP + Pantetheine <=> ADP + Pantetheine 4'-phosphate (R02971, EC 2.7.1.33). Catalysed by type II pantothenate kinase: 104925575, pank2.
- N-((R)-Pantothenoyl)-L-cysteine => (R)-4'-Phosphopantothenoyl-L-cysteine. ATP + N-((R)-Pantothenoyl)-L-cysteine <=> ADP + (R)-4'-Phosphopantothenoyl-L-cysteine (R04391, EC 2.7.1.33). Catalysed by type II pantothenate kinase: 104925575, pank2.

[Modules complete in this genome]
- Pyrimidine degradation, uracil => beta-alanine, thymine => 3-aminoisobutanoate (M00046)
- Coenzyme A biosynthesis, pantothenate => CoA (M00120)
